MapMan bin: Coenzyme metabolism > tetrapyrrol biosynthesis > heme biosynthesis and modification > phytochromobilin synthase
Species: Sorghum bicolor
Database: MapMan bin assignment (PLAZA 5.0)
Identifier: 7.12.5.3
Parent bin: Coenzyme metabolism > tetrapyrrol biosynthesis > heme biosynthesis and modification

Genes assigned to this bin (1):
- LOC8081332 (phytochromobilin:ferredoxin oxidoreductase, chloroplastic)
